Organism: Candidatus Azobacteroides pseudotrichonymphae genomovar. CFP2 CfPt1-2, genome GCF_000010645.1 (Bacteroidota); 6 of 14 orthologous groups of one pathway present.

- GlnS, Glutamyl-tRNA synthetase (COG0008; EC 6.1.1.17): CFPG_RS00915 (WP_012573189.1, 494 aa), CFPG_RS01960 (WP_012573364.1, 572 aa)
- HemB, Delta-aminolevulinic acid dehydratase (porphobilinogen synthase) (COG0113; EC 4.2.1.24): CFPG_RS01615 (WP_012573303.1, 321 aa)
- HemC, Porphobilinogen deaminase (COG0181; EC 2.5.1.61): CFPG_RS05265 (WP_012573302.1, 682 aa)
- HemD, Uroporphyrinogen-III synthase (COG1587; EC 4.2.1.75): CFPG_RS01050 (WP_012573212.1, 252 aa), CFPG_RS05265 (WP_012573302.1, 682 aa)
- HemN, Coproporphyrinogen III oxidase, SAM-dependent (COG0635; EC 1.3.98.3): CFPG_RS02475 (WP_012573456.1, 371 aa)
- CysG2, Siroheme synthase (precorrin-2 oxidase/ferrochelatase domain) (COG1648; EC 1.3.1.76): CFPG_RS01635 (WP_012573307.1, 152 aa)
Not found in this genome: HemA (COG0373), HemL (COG0001), HemE (COG0407), HemF (COG0408), FldA (COG0716), HemY (COG1232), HemJ (COG1981), HemH (COG0276)

Pathway or system: Heme biosynthesis.
